# Nicotinate and nicotinamide metabolism - Streptomyces lincolnensis
KEGG pathway sls00760
Organism: Streptomyces lincolnensis (Prokaryotes > Bacteria > Actinomycetota > Streptomyces)
Projected from a reference pathway through KEGG orthologs, so not all of it need apply to this organism.
Class: Metabolism > Metabolism of cofactors and vitamins

[NAD biosynthesis, aspartate => quinolinate => NAD (module M00115, complete in this genome)]
1) L-Aspartate => Iminoaspartate. L-Aspartate + Oxygen <=> Iminoaspartate + Hydrogen peroxide (R00481, EC 1.4.3.16). Catalysed by L-aspartate oxidase: SLINC_4780.
2) Iminoaspartate => Quinolinate. Quinolinate + 2 H2O + Orthophosphate <=> Iminoaspartate + Glycerone phosphate (R04292, EC 2.5.1.72). Catalysed by quinolinate synthase: SLINC_2493.
3) Quinolinate => Nicotinate D-ribonucleotide. Nicotinate D-ribonucleotide + Diphosphate + CO2 <=> Quinolinate + 5-Phospho-alpha-D-ribose 1-diphosphate (R03348, EC 2.4.2.19). Catalysed by nicotinate-nucleotide pyrophosphorylase (carboxylating): SLINC_4781.
4) Nicotinate D-ribonucleotide <=> Deamino-NAD+. ATP + Nicotinate D-ribonucleotide <=> Diphosphate + Deamino-NAD+ (R03005, EC 2.7.7.18). Catalysed by nicotinate-nucleotide adenylyltransferase: SLINC_2977.
5) Deamino-NAD+ => NAD+. ATP + Deamino-NAD+ + L-Glutamine + H2O <=> AMP + Diphosphate + NAD+ + L-Glutamate (R00257, EC 6.3.5.1). Catalysed by NAD+ synthase (glutamine-hydrolysing): SLINC_2572.

[Further reactions]
* Maleic acid <=> Fumarate (R01087, EC 5.2.1.1). Catalysed by maleate isomerase: SLINC_3242.
* Succinate semialdehyde => Succinate. Succinate semialdehyde + NAD+ + H2O <=> Succinate + NADH + H+ (R00713, EC 1.2.1.16). Catalysed by succinate-semialdehyde dehydrogenase / glutarate-semialdehyde dehydrogenase: SLINC_0891, SLINC_1365, SLINC_1411, SLINC_5146, SLINC_8249.
* Succinate semialdehyde => Succinate. Succinate semialdehyde + NADP+ + H2O <=> Succinate + NADPH + H+ (R00714, EC 1.2.1.16, 1.2.1.79). Catalysed by succinate-semialdehyde dehydrogenase / glutarate-semialdehyde dehydrogenase: SLINC_0891, SLINC_1365, SLINC_1411, SLINC_5146, SLINC_8249.
* Nicotinate D-ribonucleotide <=> Nicotinate. Nicotinate D-ribonucleotide + Diphosphate + ADP + Orthophosphate <=> Nicotinate + 5-Phospho-alpha-D-ribose 1-diphosphate + ATP + H2O + H+ (R01724, EC 6.3.4.21). Catalysed by nicotinate phosphoribosyltransferase: SLINC_3318.
* Nicotinate D-ribonucleotide => Nicotinate D-ribonucleoside. Nicotinate D-ribonucleotide + H2O <=> Nicotinate D-ribonucleoside + Orthophosphate (R03346, EC 3.1.3.5). Catalysed by 5'-nucleotidase: SLINC_3974; 5'-nucleotidase: SLINC_3263; 5'-nucleotidase / UDP-sugar diphosphatase: SLINC_4544.
* Nicotinate D-ribonucleoside <=> Nicotinate. Nicotinate D-ribonucleoside + Orthophosphate <=> Nicotinate + alpha-D-Ribose 1-phosphate + H+ (R02295, EC 2.4.2.1). Catalysed by purine-nucleoside phosphorylase: SLINC_5301.
* Deamino-NAD+ => Nicotinate D-ribonucleotide. Deamino-NAD+ + H2O <=> AMP + Nicotinate D-ribonucleotide (R03004, EC 3.6.1.22). Catalysed by NAD+ diphosphatase: SLINC_5571.
* Nicotinamide => Nicotinate. Nicotinamide + H2O <=> Nicotinate + Ammonia (R01268, EC 3.5.1.19). Catalysed by nicotinamidase/pyrazinamidase: SLINC_3320.
* NAD+ => Nicotinamide D-ribonucleotide. NAD+ + H2O <=> AMP + Nicotinamide D-ribonucleotide (R00103, EC 3.6.1.22). Catalysed by NAD+ diphosphatase: SLINC_5571.
* Nicotinamide D-ribonucleotide <=> NAD+. ATP + Nicotinamide D-ribonucleotide <=> Diphosphate + NAD+ (R00137, EC 2.7.7.18). Catalysed by nicotinate-nucleotide adenylyltransferase: SLINC_2977.
* NAD+ => NADP+. ATP + NAD+ <=> ADP + NADP+ (R00104, EC 2.7.1.23). Catalysed by NAD+ kinase: SLINC_2043.
* NAD+ <=> NADP+. NADPH + NAD+ <=> NADP+ + NADH (R00112, EC 1.6.1.1). Catalysed by NAD(P) transhydrogenase: SLINC_7839.
* NAD+ => Nicotinamide. NAD+ + Histone N6-acetyl-L-lysine + H2O <=> Nicotinamide + Histone-L-lysine + O-Acetyl-ADP-ribose + H+ (R10633, EC 2.3.1.286). Catalysed by NAD-dependent protein deacetylase/lipoamidase: SLINC_6855.
* NAD+ => Nicotinamide. NAD+ + Protein N6-acetyl-L-lysine + H2O <=> Nicotinamide + Protein lysine + O-Acetyl-ADP-ribose + H+ (R10634, EC 2.3.1.286). Catalysed by NAD-dependent protein deacetylase/lipoamidase: SLINC_6855.
* Nicotinamide D-ribonucleotide => Nicotinate D-ribonucleotide. Nicotinamide D-ribonucleotide + H2O <=> Nicotinate D-ribonucleotide + Ammonia (R02322, EC 3.5.1.42). Catalysed by nicotinamide-nucleotide amidase: SLINC_6166.
* Nicotinamide D-ribonucleotide => Nicotinamide-beta-riboside. Nicotinamide D-ribonucleotide + H2O <=> Nicotinamide-beta-riboside + Orthophosphate (R02323, EC 3.1.3.5). Catalysed by 5'-nucleotidase: SLINC_3974; 5'-nucleotidase: SLINC_3263; 5'-nucleotidase / UDP-sugar diphosphatase: SLINC_4544.
* Nicotinamide-beta-riboside <=> Nicotinamide. Nicotinamide-beta-riboside + Orthophosphate <=> Nicotinamide + alpha-D-Ribose 1-phosphate (R02294, EC 2.4.2.1). Catalysed by purine-nucleoside phosphorylase: SLINC_5301.

[Modules complete in this genome]
* NAD biosynthesis, aspartate => quinolinate => NAD (M00115)
